Sulfur metabolism in Perca fluviatilis

Class: Energy metabolism. Proteins placed by automatic annotation (unreviewed entries).

Member: sulfite oxidase (EC 1.8.3.1). Genes: PFLUV_G00042900 (A0A6A5FP10)
  sulfite + O2 + H2O = sulfate + H2O2 [RHEA:24600]
